# 6 > 1 > 6 > 2 > 1

Organism: Solanum tuberosum
Source: MapMan bin assignment (Mercator4 v7, UniTato)

Genes assigned to this bin (6):
Soltu.DM.02G021790, Soltu.DM.08G006460, Soltu.DM.12G003850, Soltu.DM.12G002570, Soltu.DM.09G029640, Soltu.DM.12G002560

Identifier: 6.1.6.2.1
Parent bin: 6 > 1 > 6 > 2
